# RNA processing > pre-mRNA splicing > U2-type-intron-specific major spliceosome > U4/U6 U5 small nuclear ribonucleoprotein particle (snRNP)

Organism: Cenchrus purpureus
Source: MapMan bin assignment (PLAZA 5.0)

RNA processing > pre-mRNA splicing > U2-type-intron-specific major spliceosome > U4/U6 U5 small nuclear ribonucleoprotein particle (snRNP) > protein factor (SNU23) (2):
- GWHGAORA038285
- GWHGAORA003319

RNA processing > pre-mRNA splicing > U2-type-intron-specific major spliceosome > U4/U6 U5 small nuclear ribonucleoprotein particle (snRNP) > protein factor (PRPF3) (4):
- GWHGAORA022260
- GWHGAORA033074
- GWHGAORA033979
- GWHGAORA040957

RNA processing > pre-mRNA splicing > U2-type-intron-specific major spliceosome > U4/U6 U5 small nuclear ribonucleoprotein particle (snRNP) > protein factor (USP39) (4):
GWHGAORA024199 GWHGAORA029049 GWHGAORA057421 GWHGAORA059651

Identifier: 16.2.1.5
Parent bin: RNA processing > pre-mRNA splicing > U2-type-intron-specific major spliceosome
Child terms with annotated genes: RNA processing > pre-mRNA splicing > U2-type-intron-specific major spliceosome > U4/U6 U5 small nuclear ribonucleoprotein particle (snRNP) > protein factor (SNU23) (2); RNA processing > pre-mRNA splicing > U2-type-intron-specific major spliceosome > U4/U6 U5 small nuclear ribonucleoprotein particle (snRNP) > protein factor (PRPF3) (4); RNA processing > pre-mRNA splicing > U2-type-intron-specific major spliceosome > U4/U6 U5 small nuclear ribonucleoprotein particle (snRNP) > protein factor (USP39) (4)
